Amino acid metabolism > degradation > proline > proline dehydrogenase
Salvia bowleyana, MapMan bin assignment (PLAZA 5.0)

Identifier: 4.2.3.1
Parent bin: Amino acid metabolism > degradation > proline

Genes assigned to this bin (3):
- SalBow1G1096
- SalBow1G4995
- SalBow1G6719
